Organism: Coffea canephora
Source: PlantRegMap
Method: promoter scan with the factor's binding motif, no further support

Genes with the motif in their promoter (199):
Cc06_g18490, Cc01_g10280, Cc00_g00790, Cc11_g00700, Cc09_g06450, Cc01_g14980, Cc09_g06970, Cc06_g20830, Cc02_g36030, Cc06_g20560, Cc00_g09390, Cc02_g17150, Cc10_g14050, Cc09_g07050, Cc01_g03030, Cc03_g12260, Cc02_g03410, Cc11_g05840, Cc11_g15230, Cc05_g05180, Cc07_g19170, Cc03_g09090, Cc06_g09670, Cc02_g05500, Cc03_g08670,
Cc00_g31480, Cc02_g01120, Cc09_g03470, Cc00_g27520, Cc02_g04290, Cc05_g01750, Cc07_g03760, Cc11_g10800, Cc06_g00200, Cc11_g08570, Cc05_g01130, Cc05_g12800, Cc08_g00200, Cc10_g08060, Cc05_g11340, Cc00_g21950, Cc10_g07730, Cc08_g10190, Cc02_g08560, Cc06_g09760, Cc05_g04130, Cc03_g07690, Cc11_g07830, Cc02_g36320, Cc08_g13570,
Cc03_g01720, Cc03_g05060, Cc04_g05440, Cc08_g10230, Cc06_g03000, Cc06_g19910, Cc11_g01790, Cc02_g00280, Cc08_g13060, Cc08_g02040, Cc08_g03550, Cc01_g07320, Cc06_g23120, Cc04_g17030, Cc05_g04210, Cc11_g06250, Cc02_g13140, Cc11_g07640, Cc10_g12400, Cc11_g05920, Cc11_g00130, Cc01_g07670, Cc10_g01400, Cc08_g06370, Cc10_g00430,
Cc00_g04320, Cc00_g25330, Cc01_g20990, Cc02_g26800, Cc05_g15880, Cc01_g09890, Cc02_g06580, Cc04_g06740, Cc08_g05600, Cc01_g03990, Cc07_g04560, Cc06_g05270, Cc03_g07360, Cc11_g07780, Cc00_g30450, Cc04_g09390, Cc05_g14560, Cc05_g03170, Cc00_g15350, Cc02_g26080, Cc02_g12530, Cc08_g05990, Cc09_g03440, Cc02_g11020, Cc10_g04430,
Cc01_g09480, Cc05_g14350, Cc05_g01510, Cc03_g03200, Cc00_g02320, Cc07_g15240, Cc08_g06650, Cc05_g10830, Cc11_g07800, Cc11_g05860, Cc00_g34940, Cc04_g09560, Cc10_g00810, Cc02_g27950, Cc00_g25610, Cc02_g18550, Cc02_g07190, Cc03_g12230, Cc00_g29040, Cc02_g21210, Cc06_g18430, Cc05_g04170, Cc10_g14450, Cc06_g13570, Cc10_g08730,
Cc02_g19060, Cc00_g02830, Cc09_g02840, Cc08_g11390, Cc08_g11300, Cc01_g15250, Cc06_g18530, Cc04_g13340, Cc00_g01970, Cc09_g05510, Cc03_g14540, Cc09_g00610, Cc07_g17360, Cc02_g09030, Cc11_g13490, Cc05_g01390, Cc00_g03750, Cc06_g09770, Cc04_g02040, Cc07_g12240, Cc05_g14050, Cc07_g18440, Cc07_g20740, Cc07_g14860, Cc11_g01420,
Cc10_g15780, Cc06_g02440, Cc08_g01480, Cc01_g03970, Cc09_g01220, Cc06_g00220, Cc08_g05980, Cc04_g08480, Cc04_g16050, Cc02_g32830, Cc10_g09510, Cc06_g20650, Cc08_g02610, Cc11_g14660, Cc01_g20890, Cc10_g00630, Cc01_g20790, Cc02_g16950, Cc06_g15560, Cc06_g16410, Cc02_g21590, Cc08_g12790, Cc00_g17410, Cc10_g07690, Cc08_g12320,
Cc00_g27410, Cc11_g06780, Cc08_g08240, Cc02_g18880, Cc05_g03920, Cc03_g12890, Cc06_g07600, Cc09_g01320, Cc00_g18910, Cc02_g33430, Cc03_g16290, Cc01_g01630, Cc11_g03010, Cc08_g00420, Cc02_g30220, Cc02_g05070, Cc00_g01810, Cc02_g14950, Cc07_g18940, Cc08_g10320, Cc05_g04190, Cc11_g00670, Cc11_g06090, Cc00_g35850

Regulon: Cc07_g04430 targets
